# Lipid metabolism > glycerolipid biosynthesis > phosphatidylethanolamine > mitochondrial phosphatidylserine decarboxylation pathway > membrane juxtaposition-dependent route > MICOS complex > component Mic10

Organism: Spirodela polyrhiza
Source: MapMan bin assignment (PLAZA 5.0)

Genes assigned to this bin (2):
- Spipo4G0072200
- Spipo9G0052300

Identifier: 5.2.4.3.2.1.2
Parent bin: Lipid metabolism > glycerolipid biosynthesis > phosphatidylethanolamine > mitochondrial phosphatidylserine decarboxylation pathway > membrane juxtaposition-dependent route > MICOS complex
